Siroheme biosynthesis in Roseivivax jejudonensis

Class: Porphyrin-containing compound metabolism. Proteins placed by automatic annotation (unreviewed entries).

Sub-pathway: sirohydrochlorin from precorrin-2
Step 1 of 1: precorrin-2 dehydrogenase (EC 1.3.1.76). Genes: cysG (ROJ8625_01944, A0A1X6Z546)
  precorrin-2 + NAD(+) = sirohydrochlorin + NADH + 2 H(+) [RHEA:15613]

Not placed at a step:
Other members. Genes: cobA (ROJ8625_02768, A0A1X6ZMA0)
